EMBL GEMs Hydrogenophaga intermedia S1, a genome-scale metabolic model of Hydrogenophaga intermedia S1: subsystems with one or two reactions
The model file names no subsystems; reactions are grouped by the subsystem or pathway that their identifiers have in BiGG, VMH, KEGG or MetaCyc, so a group may be only a fragment of its pathway.

Benzoate degradation
1. 3-oxoadipyl-CoA thiolase (3OXCOAT), EC 2.3.1.174
   CoA + 3-Oxoadipyl-CoA => Acetyl-CoA + Succinyl-CoA  (cytosol)
   Genes: WP_009515238.1 or WP_009516890.1 or WP_009518871.1

Urea cycle and metabolism of amino groups
1. 4-Aminobutyraldehyde:NAD+ oxidoreductase (4ABUTD), EC 1.2.1.3
   4-Aminobutanal + H2O + NADP+ => 4-Aminobutanoate + 2 H+ + NADPH  (cytosol)
   Genes: WP_009516904.1 or WP_009519219.1

Butanoate metabolism
1. 4-hydroxybutanoyl-CoA dehydratase (4HBCOAH)
   4-Hydroxybutanoyl-CoA => H2O + Vinylacetyl-CoA  (cytosol)
   Genes: WP_009517590.1
2. HCO3 equilibration reaction (HCO3E), EC 4.2.1.1
   CO2 + H2O <=> H+ + Bicarbonate  (cytosol)
   Genes: WP_009516623.1 or WP_009520390.1 (can also be spontaneous)

Aminosugars metabolism
1. Phosphoacetylglucosamine mutase (ACGAMPM), EC 5.4.2.3
   N-Acetyl-D-glucosamine 6-phosphate <=> N-Acetyl-D-glucosamine 1-phosphate  (cytosol)

Vitamins & Cofactor Biosynthesis
1. [acyl-carrier-protein] phosphodiesterase (ACPpds), EC 3.1.4.14
   Acyl carrier protein + H2O => Apoprotein + H+ + Pantetheine 4'-phosphate  (cytosol)
   Genes: WP_009516791.1

Nucleotides and nucleic acids
1. Deoxycytidine kinase (ADADir), EC 2.7.1.145, 2.7.1.213, 2.7.1.74
   ATP + Deoxycytidine => ADP + DCMP + H+  (cytosol)
2. Uricase (URIC), EC 1.7.3.3
   2 H2O + O2 + Urate => Allantoin + CO2 + Hydrogen peroxide  (cytosol)
   Genes: WP_009519996.1

Purine synthesis
1. Adenosine kinase (ADNK3)
   Adenosine + GTP => AMP + GDP + H+  (cytosol)
   Genes: WP_009516569.1
2. Adenosine kinase (ADNK4)
   Adenosine + DGTP => AMP + DGDP + H+  (cytosol)
   Genes: WP_009516569.1

Transport of unknown mechanism
1. Acetamide transport, extracellular (ADtr)
   Acetamide [extracellular space] <=> Acetamide [cytosol]

Coenzymes and prosthetic groups
1. 4 amino 5 hydroxymethyl 2 methylpyrimidine synthetase (AHMMPS_1)
   5-amino-1-(5-phospho-D-ribosyl)imidazole + H2O => 4-Amino-5-hydroxymethyl-2-methylpyrimidine + Glycolaldehyde + 0.5 O2 + Phosphate  (cytosol)
   Genes: WP_009517894.1

Purine metabolism (De novo)
1. Phosphoribosylaminoimidazole carboxylase  ATP dependent (AIRC1)
   5-amino-1-(5-phospho-D-ribosyl)imidazole + ATP + CO2 + H2O => 5-amino-1-(5-phospho-D-ribosyl)imidazole-4-carboxylate + ADP + 2 H+ + Phosphate  (cytosol)
   Genes: WP_009519614.1 and WP_009519615.1

TCA cycle
1. Pyruvate dehydrogenase (dihydrolipoamide dehydrogenase) reversible (PDHcr), EC 1.8.1.4
   NAD+ + Dihydrolipoamide => H+ + NADH + Lipoamide  (cytosol)
   Genes: WP_009517608.1
2. Oxoglutarate dehydrogenase (lipoamide) (AKGDa), EC 1.2.4.2
   2-Oxoglutarate + H+ + Lipoamide <=> CO2 + S Succinyldihydrolipoamide  (cytosol)
   Genes: WP_035620611.1

Stickland Reaction
1. D-alanine transaminase (ALATA_D), EC 2.6.1.21
   2-Oxoglutarate + D-Alanine <=> D-Glutamate + Pyruvate  (cytosol)
   Genes: WP_009519258.1

Glycerolipid metabolism
1. Alcohol dehydrogenase  glycerol  NADP (ALCD19y), EC 1.1.1.72
   D-Glyceraldehyde + H+ + NADPH => Glycerol + NADP+  (cytosol)
   Genes: WP_009517987.1 or WP_009518063.1
2. D-Glyceraldehyde dehydrogenase (GLYALDDr), EC 1.2.1.3
   D-Glyceraldehyde + H2O + NAD+ => (R)-Glycerate + 2 H+ + NADH  (cytosol)
   Genes: WP_009516904.1 or WP_009519219.1

Redox Metabolism
1. Aldehyde dehydrogenase  formaldehyde  NAD (ALDD1), EC 1.2.1.46
   Formaldehyde + H2O + NAD+ => Formate + 2 H+ + NADH  (cytosol)
   Genes: WP_009519219.1

Ubiquinone Biosynthesis
1. S-adenosylmethione:2-demthylmenaquinone methyltransferase (menaquinone 8) (AMMQT8)
   2-Demethylmenaquinone 8 + S-Adenosyl-L-methionine + H+ => S-Adenosyl-L-homocysteine + Menaquinol 8  (cytosol)
   Genes: WP_081921993.1

Glycine, serine and threonine metabolism
1. Betaine-aldehyde dehydrogenase (BETALDHx), EC 1.2.1.8
   Betaine aldehyde + H2O + NAD+ => Glycine betaine + 2 H+ + NADH  (cytosol)
   Genes: WP_009519219.1 or WP_035624437.1
2. SER AL (SER_AL), EC 4.3.1.19
   L-Serine => H+ + Pyruvate + Ammonia  (cytosol)
   Genes: WP_009520007.1

Alternate Carbon and Nitrogen source, Amines and Polyamines Metabolism
1. Betaine-aldehyde dehydrogenase (BETALDHy), EC 1.2.1.8
   Betaine aldehyde + H2O + NADP+ => Glycine betaine + 2 H+ + NADPH  (cytosol)
   Genes: WP_009519219.1 or WP_035624437.1
2. CHOLINE-SULFATASE-RXN (CHOLSH), EC 3.1.6.6
   H2O + Choline sulfate => Choline + H+ + Sulfate  (cytosol)
   Genes: WP_035623747.1

Aromatic Compounds Degradation, Toluene Pathway
1. Catechol 2 3 dioxygenase (CAT23DOX), EC 1.13.11.2
   O2 + Catechol => 2-Hydroxymuconate semialdehyde  (cytosol)
   Genes: WP_035624447.1
2. 2 hydroxymuconic semi aldehyde (HMSH), EC 3.7.1.9
   H2O + 2-Hydroxymuconate semialdehyde => Formate + 2 H+ + 2-Oxopent-4-enoate  (cytosol)
   Genes: WP_009516906.1

Cellulose Metabolism
1. Celluase (CELASE1)
   H2O + Cellulose (n=4 repeating units) => 2 Cellobiose  (cytosol)
2. Cellobiose phosphorylase (CEPA), EC 2.4.1.20
   Phosphate + Cellobiose <=> D-Glucose 1-phosphate + D-Glucose  (cytosol)
   Genes: WP_009516596.1

Transport, ABC system
1. Choline sulfate ABC transporter (CHOLSabc)
   ATP [cytosol] + H2O [cytosol] + Choline sulfate [periplasm] => ADP [cytosol] + H+ [cytosol] + Phosphate [cytosol] + Choline sulfate [cytosol]
2. Urea transport via ABC system (periplasm) (UREAabcpp)
   ATP [cytosol] + H2O [cytosol] + Urea [periplasm] => ADP [cytosol] + H+ [cytosol] + Phosphate [cytosol] + Urea [cytosol]
   Genes: WP_009515079.1 and WP_009515080.1 and WP_009516263.1 and WP_009519969.1 and WP_009519973.1

cyanophycin metabolism
1. Cyanophycinase (CYPHYC)
   2 H2O + Cyanophycin (multi-Larginyl-poli [L--aspartic acid]) polimer (n+2) => L-Arginine + L-Aspartate + Cyanophycin (multi-Larginyl-poli [L--aspartic acid]) polimer (n)  (cytosol)
2. Cyanophycin sinthetase (CYPHYS)
   L-Arginine + L-Aspartate + 2 ATP + Cyanophycin (multi-Larginyl-poli [L--aspartic acid]) polimer (n) => 2 ADP + 2 H+ + 2 Phosphate + Cyanophycin (multi-Larginyl-poli [L--aspartic acid]) polimer (n+2)  (cytosol)
   Genes: WP_009518009.1

Pyrimidine metabolism
1. DCTP deaminase (DCTPD2), EC 3.5.4.13
   CTP + H+ + H2O => Ammonium + UTP  (cytosol)
   Genes: WP_009517930.1

Secondary transporters
1. 2-dehydro-3-deoxy-D-gluconate transport via proton symport, reversible (DDGLCNt2r)
   2-Dehydro-3-deoxy-D-gluconate [extracellular space] + H+ [extracellular space] <=> 2-Dehydro-3-deoxy-D-gluconate [cytosol] + H+ [cytosol]

Purine metabolism
1. Deoxyguanosine kinase (DGNSK), EC 2.7.1.113, 2.7.1.145, 2.7.1.74
   ATP + Deoxyguanosine => ADP + DGMP + H+  (cytosol)
2. Gnnuc (GNNUC), EC 3.2.2.8
   Guanosine + H2O => Guanine + D-Ribose  (cytosol)

Phenylacetyl-CoA pathway
1. 1,2-Dihydroxy-1,2-dihydrophenylacetyl-CoA Hydratase/Isomerase/Ketothiolase complex (DHPACCOAHIT)
   CoA + 2 H2O + 1,2-Dihydroxy-1,2-dihydrophenylacetyl-CoA => (3S)-3-Hydroxyadipyl-CoA + Acetyl-CoA + H+ + H2  (cytosol)
   Genes: (WP_009517738.1 and WP_009517887.1 and WP_081922019.1) or (WP_009517887.1 and WP_009518871.1 and WP_081922019.1)

Riboflavin metabolism
1. GTP cyclohydrolase II (GTPCII)
   GTP + 3 H2O => Formate + 2 H+ + Diphosphate + 2 5 Diamino 6 hydroxy 4 5 phosphoribosylamino pyrimidine  (cytosol)
   Genes: WP_009520090.1
2. Diaminohydroxyphosphoribosylaminopyrimidine deaminase (DHPPDA)
   H+ + H2O + 2 5 Diamino 6 hydroxy 4 5 phosphoribosylamino pyrimidine => 5-Amino-6-(5'-phosphoribosylamino)uracil + Ammonium  (cytosol)
   Genes: WP_035624182.1

Fatty Acid Metabolism
1. FAS200
   3 H+ + Malonyl-CoA + 2 NADPH + Octadecanoate (n-C18:0) => CO2 + CoA + H2O + 2 NADP+ + Arachidic acid  (cytosol)

Fatty acid synthesis
1. Fatty acid biosynthesis (n-C20:0) (FASC200ACP)
   3 H+ + Malonyl-[acyl-carrier protein] + 2 NADPH + Octadecanoyl-ACP (n-C18:0ACP) => Acyl carrier protein + CO2 + H2O + 2 NADP+ + Eicosanoyl-ACP (n-C20:0)  (cytosol)

Fructose and mannose metabolism
1. D Fructose 1 phosphate D glyceraldehyde 3 phosphate lyase (FBA2), EC 4.1.2.13
   D-Fructose 1-phosphate <=> Dihydroxyacetone phosphate + D-Glyceraldehyde  (cytosol)
   Genes: WP_009519608.1
2. Mannose 1 phosphate guanylyltransferase (MAN1PT), EC 2.7.7.13
   GTP + H+ + D-Mannose 1-phosphate => GDP-D-mannose + Diphosphate  (cytosol)
   Genes: WP_009520716.1

Methane metabolism
1. Formate dehydrogenase (FDH), EC 1.2.1.2
   Formate + NAD+ => CO2 + NADH  (cytosol)
   Genes: (WP_009517092.1 and WP_009517810.1) or (WP_009519115.1 and WP_009519116.1 and WP_009519117.1)

Photosynthesis
1. Ferredoxin---NADP+ reductase (FNOR), EC 1.18.1.2
   H+ + NADP+ + 2 Reduced ferredoxin <=> NADPH + 2 Oxidized ferredoxin  (cytosol)

Galactose metabolism
1. Beta-glucuronidase (tryptophanyl) (GLCAASE3)
   H2O + Tryptophanyl-beta-D-glucuronide => D-Glucuronate + H+ + L-Tryptophan  (cytosol)
2. Glucuronosyltransferase (tryptophanyl) (GLCURT)
   L-Tryptophan + UDP-D-glucuronate <=> UDP + Tryptophanyl-beta-D-glucuronide  (cytosol)

Glyoxylate and dicarboxylate metabolism
1. Glycolate oxidase (GLYCTO1), EC 1.1.3.15
   Glycolate + O2 => Glyoxylate + Hydrogen peroxide  (cytosol)
   Genes: WP_009518949.1 or WP_035620307.1 or (WP_009519430.1 and WP_009519431.1 and WP_081922023.1)
2. Glyoxylate oxidase (GLXO1)
   Glyoxylate + H2O + NAD+ => 2 H+ + NADH + Oxalate  (cytosol)
   Genes: WP_009516904.1 or WP_009519219.1

Glyoxylate Metabolism
1. Glycolate dehydrogenase (NAD) (GLYCLTDx), EC 1.1.1.79
   Glyoxylate + H+ + NADH => Glycolate + NAD+  (cytosol)
   Genes: WP_009516645.1 or WP_009520358.1 or WP_009520381.1
2. Glycolate dehydrogenase (NADP) (GLYCLTDy), EC 1.1.1.79
   Glyoxylate + H+ + NADPH => Glycolate + NADP+  (cytosol)
   Genes: WP_009516645.1 or WP_009520358.1

Calvin cycle/Pentose phosphate pathway
1. Glyoxalase I; Ni-dependent (GLYOX_1), EC 4.4.1.5
   (R)-S-Lactoylglutathione <=> Reduced glutathione + Methylglyoxal  (cytosol)
   Genes: WP_035623004.1

Glutathione metabolism
1. Glutathione peridoxase (GTHPi), EC 1.11.1.9
   2 Reduced glutathione + Hydrogen peroxide => Oxidized glutathione + 2 H2O  (cytosol)
   Genes: WP_009519146.1 or WP_009519425.1
2. 5-Oxoproline amidohydrolase (ATP-hydrolysing) (ir) (OPAH), EC 3.5.2.9
   ATP + 2 H2O + 5-Oxoproline => ADP + L-Glutamate + H+ + Phosphate  (cytosol)
   Genes: WP_009516167.1 or WP_009517673.1

Terpenoid backbone biosynthesis
1. Hydroxymethylglutaryl-CoA lyase (HMGL), EC 4.1.3.4
   Hydroxymethylglutaryl CoA => Acetoacetate + Acetyl-CoA  (cytosol)
   Genes: WP_009516646.1 or WP_081921929.1
2. 2C-methyl-D-erythritol 2,4 cyclodiphosphate dehydratase (MECDPDH_syn)
   2-C-methyl-D-erythritol 2,4-cyclodiphosphate + NADPH => 1-hydroxy-2-methyl-2-(E)-butenyl 4-diphosphate + H2O + NADP+  (cytosol)
   Genes: WP_009517621.1

Channel-type facilitator
1. Potassium transport out via proton antiport (Kt3r)
   Potassium [cytosol] + H+ [extracellular space] => H+ [cytosol] + Potassium [extracellular space]
   Genes: WP_009519452.1 or WP_009519455.1 or WP_009519456.1 or WP_009519458.1 or WP_009519459.1 or WP_009519460.1

Nucleotide Metabolism
1. 5-Methylcytosine aminohydrolase (MCSNAH), EC 3.5.4.1
   H+ + H2O + 5-Methylcytosine <=> Ammonium + Thymine  (cytosol)
   Genes: WP_009517430.1

Polyprenyl Metabolism
1. 2C-methyl-D-erythritol 2,4 cyclodiphosphate dehydratase (MECDPDH)
   2-C-methyl-D-erythritol 2,4-cyclodiphosphate + H+ => 1-hydroxy-2-methyl-2-(E)-butenyl 4-diphosphate + H2O  (cytosol)
   Genes: WP_009517621.1

Inositol phosphate metabolism
1. Myo Inositol 1 phosphate synthase (MI1PS), EC 5.5.1.4
   D-Glucose 6-phosphate => 1D-myo-Inositol 1-phosphate  (cytosol)
   Genes: WP_009520661.1

1 2 Propanediol Catabolism
1. Methylmalonate-semialdehyde dehydrogenase (propanol) (MMSAD2), EC 1.2.1.87
   CoA + NAD+ + Propanal <=> H+ + NADH + Propanoyl-CoA  (cytosol)
   Genes: WP_009519400.1

Inositol Metabolism
1. Methylmalonate-semialdehyde dehydrogenase (malonic semialdehyde) (MMSAD3), EC 1.2.1.27
   CoA + Malonate semialdehyde + NAD+ => Acetyl-CoA + CO2 + NADH  (cytosol)
   Genes: WP_009519400.1

Wood Ljungadhl Pathway
1. 5,10-methylenetetrahydrofolate reductase (Ferredoxin) Electron bifurcating (MTHFR5)
   H+ + 5,10-Methylenetetrahydrofolate + 2 NADH + Ferredoxin (oxidized form 4:2) <=> 5-Methyltetrahydrofolate + 2 NAD+ + Ferredoxin (reduced form 4:2)  (cytosol)

Membrane bioenergetics
1. NADH dehydrogenase  Menaquinone 7  no proton (NADH4)
   H+ + NADH + Menaquinone 7 => NAD+ + Menaquinol 7  (cytosol)
   Genes: WP_009519887.1
2. Nitrate reductase (NTR3B)
   2 H+ [cytosol] + Nitrate [cytosol] + Menaquinol 7 [cytosol] => H2O [cytosol] + Nitrite [cytosol] + 2 H+ [extracellular space] + Menaquinone 7 [cytosol]

Energy Metabolism
1. NADH dehydrogenase (NADHDH)
   3 H+ [cytosol] + NADH [cytosol] + Ubiquinone [cytosol] => NAD+ [cytosol] + 2 H+ [extracellular space] + Ubiquinol [cytosol]
   Genes: WP_009516654.1

Other
1. Ammomnium proton dissociation (NH3c)
   H+ + Ammonia <=> Ammonium  (cytosol)
   Genes: none (spontaneous)

Biomass and maintenance functions
1. Nucleoside-triphosphatase (ATP) (NTP1), EC 3.6.4.9
   ATP + H2O => ADP + H+ + Phosphate  (cytosol)
   Genes: WP_009518050.1 or WP_009520237.1 or WP_035621024.1
2. ATP maintenance requirement (ATPM), EC 3.6.1.15, 3.6.1.3, 3.6.1.5
   ATP + H2O => ADP + H+ + Phosphate  (cytosol)
   Genes: none (spontaneous)

Amino Acid Metabolism
1. PUTA3, EC 1.2.1.88
   L-Glutamate 5-semialdehyde + H2O + NAD+ => L-Glutamate + 2 H+ + NADH  (cytosol)
   Genes: WP_009519756.1
2. Ornithine transacetylase (ORNTAC), EC 2.3.1.35
   N2-Acetyl-L-ornithine + L-Glutamate <=> N-Acetyl-L-glutamate + Ornithine  (cytosol)
   Genes: WP_009515199.1 or WP_009516498.1

Gluconeogenesis
1. Pyruvate dehydrogenase (lipoamide) (PDHa), EC 1.2.4.1
   H+ + Pyruvate + Lipoamide => CO2 + S-Acetyldihydrolipoamide  (cytosol)
   Genes: WP_009517579.1
2. Pyruvate dehydrogenase (dihydrolipoamide) reversible (PDHbr), EC 2.3.1.12
   CoA + S-Acetyldihydrolipoamide <=> Acetyl-CoA + Dihydrolipoamide  (cytosol)
   Genes: WP_009517580.1

Phenylalanine metabolism
1. Phenylacetyl-CoA oxygenase/reductase (PHACOAOR)
   H2 + O2 + Phenylacetyl-CoA => 1,2-Dihydroxy-1,2-dihydrophenylacetyl-CoA  (cytosol)
   Genes: WP_009516673.1 and WP_009516674.1 and WP_009516675.1 and WP_009516676.1 and WP_009516677.1

Respiration
1. Polyphosphate kinase (PPK2r)
   ATP + Diphosphate => ADP + Inorganic triphosphate  (cytosol)
   Genes: WP_009517079.1 or WP_009517122.1
2. Polyphosphate kinase (PPKr)
   ATP + Phosphate => ADP + Diphosphate  (cytosol)
   Genes: WP_009517079.1

Pentose and glucuronate interconversions
1. Ribitol transport in via proton symporter (Rbtt2)
   H+ [extracellular space] + Ribitol [extracellular space] => H+ [cytosol] + Ribitol [cytosol]
2. Ribitol dehydrogenase (RBTDG), EC 1.1.1.56
   NAD+ + Ribitol <=> H+ + NADH + D-Ribulose  (cytosol)
   Genes: WP_009518629.1

PEP-dependent transporter
1. D-sorbitol transport via PEP:Pyr PTS (SBTpts)
   Phosphoenolpyruvate [cytosol] + D-Sorbitol [extracellular space] => Pyruvate [cytosol] + D-Sorbitol 6-phosphate [cytosol]

Alanine, aspartate and glutamate metabolism
1. Serine-pyruvate aminotransferase (SPTc), EC 2.6.1.51
   Pyruvate + L-Serine <=> L-Alanine + Hydroxypyruvate  (cytosol)
   Genes: WP_009516814.1 or WP_009518946.1

Oxidoreduction of electron transfer metabolites
1. Succinyl-coA reductase (NADPH) (SSCOARy), EC 1.2.1.76
   H+ + NADPH + Succinyl-CoA <=> CoA + NADP+ + Succinic semialdehyde  (cytosol)
   Genes: WP_009518936.1

SUCC transport
1. Succinate transport via ABC system (SUCCabc)
   ATP [cytosol] + H2O [cytosol] + Succinate [extracellular space] => ADP [cytosol] + H+ [cytosol] + Phosphate [cytosol] + Succinate [cytosol]
   Genes: WP_009517287.1

Phosphate and sulfur
1. Sulfite reductase  NADPH2 (SULR_1), EC 1.8.1.2
   4 H+ + 3 NADPH + Sulfite => 3 H2O + Hydrogen sulfide + 3 NADP+  (cytosol)
   Genes: WP_009519188.1

Cofactor and Prosthetic Group Metabolism
1. Hydrogen peroxide reductase (thioredoxin) (THIORDXi), EC 1.11.1.16
   Hydrogen peroxide + Reduced thioredoxin => 2 H2O + Oxidized thioredoxin  (cytosol)
   Genes: (WP_009517103.1 and WP_009520647.1) or (WP_009519613.1 and WP_009520647.1)

ATP-driven transport
1. L-threonine transport via ABC system (THRabc)
   ATP [cytosol] + H2O [cytosol] + L-Threonine [extracellular space] => ADP [cytosol] + H+ [cytosol] + Phosphate [cytosol] + L-Threonine [cytosol]
   Genes: WP_009516343.1 and WP_009516834.1 and WP_009516836.1 and WP_009519185.1 and WP_009519540.1

Tryptophan metabolism
1. Tryptophan transaminase (TRPTA), EC 2.6.1.27
   2-Oxoglutarate + L-Tryptophan <=> L-Glutamate + Indolepyruvate  (cytosol)
   Genes: WP_009515152.1 or WP_009520167.1 or WP_009520477.1

Aminosugar metabolism
1. UDP-N-acetyl-D-glucosamine 2-epimerase (Hydrolysis) (UAG2EMA), EC 5.1.3.7
   H2O + UDP-N-acetyl-D-glucosamine => N-Acetyl-D-mannosamine + H+ + UDP  (cytosol)
   Genes: WP_009519371.1

UREA CYCLE
1. Urease (UREA), EC 3.5.1.5
   2 H+ + H2O + Urea => CO2 + 2 Ammonium  (cytosol)
   Genes: (WP_009519962.1 and WP_009519965.1 and WP_035619970.1) or (WP_009519959.1 and WP_009519960.1 and WP_009519961.1 and WP_009519962.1 and WP_009519965.1 and WP_009519978.1 and WP_035619970.1)